Levodopa Pahway (SMP0124684)

Organism: Homo sapiens
Category: Metabolite Pathway / Drug Action

Description
Levodopa is a dopamine precursor used in the management of Parkinson's disease, often in combination with carbidopa, as well as other conditions associated with parkinsonism. Degeneration of the dopaminergic neurons in substantia nigra occurs in patients with Parkinson's disease. This condition results in the disruption of the nigrostriatal pathway and thus, decreasing the striatal dopamine levels. Parkinsonism is a hypokinetic disorder, which causes decreased motor output. The goal of levodopa is to increase dopamine in the striatum to increase and improve motor output. Levodopa by various routes crosses the blood brain barrier, is decarboxylated to form dopamine via the enzyme aromatic-L-amino acid decarboxylase. The dopamine is then transported into vesicles via vesicular monoamine transporter-2. When an action potential is generated and reaches the nerve terminal where dopamine is secreted into the synapse by exocytosis. The dopamine activated D2 receptors on the post-synaptic receptor, which activates the Gi signaling cascade and inhibits the neurons leaving the striatum and going to the external globus pallidus. Relieving the inhibition of the external globus pallidus allows the external globus pallidus to inhibit the subthalamic nucleus, internal globus pallidus and the substantia nigra pars reticulata. Therefore, the subthalamic nucleus is unable to activate the internal globus pallidus and the substantia nigra pars reticulata and the internal globus pallidus and the substantia nigra pars reticulata cannot inhibit the thalamus. Since the thalamus is responsible for stimulating the cortex to produce motor output, this effect ultimately activates ultimately activates the cortex and increase motor output. Common adverse effects of Levodopa treatment are nausea, dizziness, headache, and somnolence. People on levodopa for long periods may also develop dyskinesia.

Proteins
D(2) dopamine receptor (DRD2, P14416); Adenylate cyclase type 2 (ADCY2, Q08462); Guanine nucleotide-binding protein G(i) subunit alpha-1 (GNAI1, P63096); Synaptic vesicular amine transporter (SLC18A2, Q05940); Voltage-dependent calcium channel subunit alpha-2/delta-1 (CACNA2D1, P54289); Voltage-dependent calcium channel subunit alpha-2/delta-2 (CACNA2D2, Q9NY47); Voltage-dependent N-type calcium channel subunit alpha-1B (CACNA1B, Q00975); Sodium-dependent dopamine transporter (SLC6A3, Q01959); Aromatic-L-amino-acid decarboxylase (DDC, P20711)

Genes in the diagram
PRKAR2B, PRKACA, PRKACB, PRKAR1A, PRKACG, PRKAR1B, PRKAR2A, GNAS

Compounds and other labels in the diagram
Activation; Adenosine triphosphate; Calcium; Carbon dioxide; Dopamine; L-Dopa; Magnesium; Protein kinase A; Pyridoxal 5'-phosphate; Pyrophosphate; Sodium

Reactions among these elements
1. Adenosine triphosphate => cAMP + Pyrophosphate; catalysed by Adenylate cyclase type 2 (ADCY2), Adenylate cyclase bound to G(s) subunit alpha (ADCY2, GNAS), Guanine nucleotide-binding protein alpha, Adenylyl cyclase complex (ADCY1, ADCY2, ADCY3, ADCY5, ADCY6, ADCY7, ADCY8, ADCY9, ADCY4)
2. Adenosine triphosphate => cAMP; catalysed by Adenylate cyclase type 2 (ADCY2)
3. L-Dopa => Dopamine + Carbon dioxide; catalysed by Aromatic-L-amino-acid decarboxylase (DDC)

References
PMID 28018168, PMID 18549347, PMID 11978145, PMID 9633680, PMID 2590185, PMID 1612608, PMID 1540578, PMID 8095030, PMID 8245983, PMID 7905859, PMID 1309651, PMID 15489334, PMID 8107964